NAD(+) biosynthesis in Metallosphaera yellowstonensis MK1

Class: Cofactor biosynthesis. Proteins placed by automatic annotation (unreviewed entries).

Sub-pathway: NAD(+) from deamido-NAD(+) (ammonia route)
Step 1 of 1: NAD(+) synthase (EC 6.3.1.5). Genes: nadE (MetMK1DRAFT_00012390, H2C3B5)
  deamido-NAD(+) + NH4(+) + ATP = AMP + diphosphate + NAD(+) + H(+) [RHEA:21188]

Sub-pathway: NAD(+) from nicotinamide D-ribonucleotide
Step 1 of 1: nicotinamide-nucleotide adenylyltransferase (EC 2.7.7.1). Genes: MetMK1DRAFT_00022730 (H2C6T0)
  beta-nicotinamide D-ribonucleotide + ATP + H(+) = diphosphate + NAD(+) [RHEA:21360]

Sub-pathway: nicotinate D-ribonucleotide from nicotinate
Step 1 of 1: nicotinate phosphoribosyltransferase (EC 6.3.4.21). Genes: MetMK1DRAFT_00027390 (H2C836)
  5-phospho-alpha-D-ribose 1-diphosphate + nicotinate + ATP + H2O = nicotinate beta-D-ribonucleotide + ADP + phosphate + diphosphate [RHEA:36163]
